Organism: Agrobacterium fabrum str. C58. Proteins placed by automatic annotation (unreviewed entries).

Member: mannonate dehydratase (EC 4.2.1.8). Genes: uxuA (Atu4625, A9CGX2)
  D-mannonate = 2-dehydro-3-deoxy-D-gluconate + H2O [RHEA:20097]

Pathway: pentose and glucuronate interconversion (carbohydrate metabolism) in Agrobacterium fabrum str. C58.
